A KEGG organism pathway
Organism: Saccharomonospora xinjiangensis (Prokaryotes > Bacteria > Actinomycetota > Saccharomonospora)
The steps and any description are KEGG's general ones. This genome's genes are matched to them by orthology.

## Reactions
* 3-Hydroxy-6,7,8-trimethoxy-2-naphthoate <=> 3-Hydroxy-7,8-dimethoxy-6-isopropoxy-2-naphthoate (R11389). Catalysed by radical SAM C-methyltransferase: rimO1 (EYD13_10955).

## Other genes on the map
* EYD13_02790: Soluble epoxide hydrolase [K21159]
* EYD13_08130: Soluble epoxide hydrolase [K21159]
* EYD13_11465: Soluble epoxide hydrolase [K21159]
* EYD13_20390: haloalkane dehalogenase [K21159]
* EYD13_20835: haloalkane dehalogenase [K21159]

The pathway described above: Biosynthesis of enediyne antibiotics - Saccharomonospora xinjiangensis
KEGG pathway sacc01059
Class: Metabolism > Metabolism of terpenoids and polyketides
